A KEGG organism pathway
Organism: Clostridium sp. AWRP (Prokaryotes > Bacteria > Clostridia > Clostridium)
Projected from a reference pathway through KEGG orthologs, so not all of it need apply to this organism.

[Reaction sequence 1]
(1) L-Aspartate => 4-Phospho-L-aspartate. ATP + L-Aspartate <=> ADP + 4-Phospho-L-aspartate (R00480, EC 2.7.2.4). Catalysed by aspartate kinase: DMR38_16460, DMR38_19125.
(2) 4-Phospho-L-aspartate => L-Aspartate 4-semialdehyde. L-Aspartate 4-semialdehyde + Orthophosphate + NADP+ <=> 4-Phospho-L-aspartate + NADPH + H+ (R02291, EC 1.2.1.11). Catalysed by aspartate-semialdehyde dehydrogenase: DMR38_17305.
(3) L-Aspartate 4-semialdehyde <=> L-Homoserine. L-Homoserine + NAD+ <=> L-Aspartate 4-semialdehyde + NADH + H+ (R01773, EC 1.1.1.3). Catalysed by homoserine dehydrogenase: DMR38_03415, DMR38_04665. Alternatively: L-Homoserine + NADP+ <=> L-Aspartate 4-semialdehyde + NADPH + H+ (R01775, EC 1.1.1.3). Catalysed by homoserine dehydrogenase: DMR38_03415, DMR38_04665.
(4) L-Homoserine => O-Phospho-L-homoserine. ATP + L-Homoserine <=> ADP + O-Phospho-L-homoserine (R01771, EC 2.7.1.39). Catalysed by homoserine kinase: DMR38_03420.
(5) O-Phospho-L-homoserine => L-Threonine. O-Phospho-L-homoserine + H2O <=> L-Threonine + Orthophosphate (R01466, EC 4.2.3.1). Catalysed by threonine synthase: DMR38_16590.

[Reaction sequence 2]
(1) Glycine + Lipoylprotein <=> [Protein]-S8-aminomethyldihydrolipoyllysine + CO2 (R03425, EC 1.4.4.2). Catalysed by glycine cleavage system P protein (glycine dehydrogenase) subunit 1: DMR38_12400; glycine cleavage system P protein (glycine dehydrogenase) subunit 2: DMR38_12395.
(2) [Protein]-S8-aminomethyldihydrolipoyllysine + Tetrahydrofolate <=> Dihydrolipoylprotein + 5,10-Methylenetetrahydrofolate + Ammonia (R04125, EC 2.1.2.10). Catalysed by glycine cleavage system T protein (aminomethyltransferase): gcvT (DMR38_12410).
(3) Dihydrolipoylprotein => Lipoylprotein. Dihydrolipoylprotein + NAD+ <=> Lipoylprotein + NADH + H+ (R03815, EC 1.8.1.4). Catalysed by dihydrolipoyl dehydrogenase: lpdA (DMR38_18745).
(4) From the substrate of step 2: Glycine + Tetrahydrofolate => Ammonia + 5,10-Methylenetetrahydrofolate. Glycine + Tetrahydrofolate + NAD+ <=> 5,10-Methylenetetrahydrofolate + Ammonia + CO2 + NADH + H+ (R01221, EC 1.4.1.27). Catalysed by glycine cleavage system P protein (glycine dehydrogenase) subunit 1: DMR38_12400; glycine cleavage system P protein (glycine dehydrogenase) subunit 2: DMR38_12395; dihydrolipoyl dehydrogenase: lpdA; glycine cleavage system T protein (aminomethyltransferase): gcvT; glycine cleavage system H protein: DMR38_07975, gcvH (DMR38_12405), gcvH (DMR38_18715).

[Further reactions]
* Glycine <=> L-Serine. 5,10-Methylenetetrahydrofolate + Glycine + H2O <=> Tetrahydrofolate + L-Serine (R00945, EC 2.1.2.1). Catalysed by glycine hydroxymethyltransferase: DMR38_05785.
* L-Serine => Pyruvate. L-Serine <=> Pyruvate + Ammonia (R00220, EC 4.3.1.17, 4.3.1.19). Catalysed by L-serine dehydratase: sdaAA (DMR38_16630), sdaAB (DMR38_16635); threonine dehydratase: DMR38_07720.
* 3-Phospho-D-glycerate <=> 3-Phosphonooxypyruvate. 3-Phospho-D-glycerate + NAD+ <=> 3-Phosphonooxypyruvate + NADH + H+ (R01513, EC 1.1.1.95). Catalysed by D-3-phosphoglycerate dehydrogenase / 2-oxoglutarate reductase: DMR38_00405, DMR38_05825, DMR38_15495, DMR38_16430.
* L-Threonine => 2-Oxobutanoate. L-Threonine <=> 2-Oxobutanoate + Ammonia (R00996, EC 4.3.1.19). Catalysed by threonine dehydratase: DMR38_07720.
* L-Serine <=> D-Serine (R00589, EC 5.1.1.10). Catalysed by amino-acid racemase: DMR38_14940.
* L-Serine => Phosphatidylserine. CDP-diacylglycerol + L-Serine <=> CMP + Phosphatidylserine (R01800, EC 2.7.8.8). Catalysed by CDP-diacylglycerol---serine O-phosphatidyltransferase: pssA (DMR38_01345).
* L-Serine => L-Tryptophan. L-Serine + Indoleglycerol phosphate <=> L-Tryptophan + D-Glyceraldehyde 3-phosphate + H2O (R02722, EC 4.2.1.20). Catalysed by tryptophan synthase alpha chain: DMR38_08160; tryptophan synthase beta chain: trpB (DMR38_08155).
* D-Glycerate <=> Hydroxypyruvate. D-Glycerate + NAD+ <=> Hydroxypyruvate + NADH + H+ (R01388, EC 1.1.1.29). Catalysed by glycerate dehydrogenase: DMR38_09845, DMR38_16710.
* D-Glycerate => 2-Phospho-D-glycerate. D-Glycerate + ATP <=> 2-Phospho-D-glycerate + ADP (R08572, EC 2.7.1.165). Catalysed by glycerate 2-kinase: DMR38_14295.
* 2-Phospho-D-glycerate <=> 3-Phospho-D-glycerate (R01518, EC 5.4.2.12). Catalysed by 2,3-bisphosphoglycerate-independent phosphoglycerate mutase: DMR38_19505.

Name of this pathway: Glycine, serine and threonine metabolism - Clostridium sp. AWRP
KEGG pathway clos00260
Class: Metabolism > Amino acid metabolism

[Modules complete in this genome]
* Threonine biosynthesis, aspartate => homoserine => threonine (M00018)
* Glycine cleavage system (M00621)
